A KEGG organism pathway
Organism: Haloplanus aerogenes (Prokaryotes > Archaea > Methanobacteriota > Haloplanus)
Derived from the reference map by orthology, which does not show that the pathway is active here.

Interactions and regulation (reference wiring, genes placed by orthology):
* The complex of DU502_07975 [cheA] + DU502_07100 [mcp] group (DU502_07100 [mcp], DU502_03500 [mcp], DU502_00225 [mcp], DU502_00280 [mcp], DU502_00685 [mcp], DU502_01575 [mcp], DU502_02090 [mcp], DU502_11025 [mcp], DU502_17410 [mcp], DU502_14245 [mcp]) + DU502_07865 [cheW]/DU502_07985 [cheW] activates DU502_07905 [cheY] and DU502_07980 [cheB] by phosphorylation.
* DU502_07980 [cheB] inhibits DU502_07100 [mcp] group by demethylation.
* DU502_07970 [cheR] activates DU502_07100 [mcp] group by methylation.

Genes:
* DU502_03980: phosphate ABC transporter substrate-binding protein [K02040]
* pstS (DU502_10500): phosphate ABC transporter substrate-binding protein PstS family protein [K02040]
* DU502_03820: PDZ domain-containing protein [K04771; EC 3.4.21.107]
* DU502_08025: hypothetical protein [K07793]
* DU502_14445: cytochrome oxidase assembly protein [K02259; EC 1.17.99.9]
* DU502_08440: CoA ester lyase [K01644; EC 4.1.3.34]
* DU502_10040: CoA ester lyase [K01644; EC 4.1.3.34]
* DU502_10720: triphosphoribosyl-dephospho-CoA synthase [K05966; EC 2.4.2.52]
* DU502_10630: nitrate reductase [K00370; EC 1.7.5.1, 1.7.99.-]
* DU502_10635: 4Fe-4S dicluster domain-containing protein [K00371; EC 1.7.5.1, 1.7.99.-]
* DU502_00325: glutamine synthetase [K01915; EC 6.3.1.2]
* glnA (DU502_17675): type I glutamate--ammonia ligase [K01915; EC 6.3.1.2]
* DU502_10760: short-chain fatty acid transporter [K02106]
* DU502_16810: 3-ketoacyl-CoA thiolase [K00626; EC 2.3.1.9]
* DU502_07585: thiolase family protein [K00626; EC 2.3.1.9]
* DU502_05235: thiolase domain-containing protein [K00626; EC 2.3.1.9]
* DU502_06480: thiolase domain-containing protein [K00626; EC 2.3.1.9]
* DU502_07970: protein-glutamate O-methyltransferase CheR [K00575; EC 2.1.1.80]
* DU502_07100: methyl-accepting chemotaxis protein [K03406]
* DU502_03500: methyl-accepting chemotaxis protein [K03406]
* DU502_00225: methyl-accepting chemotaxis protein [K03406]
* DU502_00280: PAS domain-containing protein [K03406]
* DU502_00685: methyl-accepting chemotaxis protein [K03406]
* DU502_01575: PAS domain-containing protein [K03406]
* DU502_02090: methyl-accepting chemotaxis protein [K03406]
* DU502_11025: HAMP domain-containing protein [K03406]
* DU502_17410: methyl-accepting chemotaxis protein [K03406]
* DU502_14245: PAS domain-containing protein [K03406]
* DU502_07865: purine-binding chemotaxis protein CheW [K03408]
* DU502_07985: chemotaxis protein CheW [K03408]
* DU502_07975: chemotaxis protein CheA [K03407; EC 2.7.13.3]
* DU502_07905: response regulator [K03413]
* DU502_07980: chemotaxis response regulator protein-glutamate methylesterase [K03412; EC 3.1.1.61, 3.5.1.44]
* DU502_08685: GHKL domain-containing protein [K11354; EC 2.7.13.3]
* DU502_00985: TRAP transporter large permease [K11690]
* DU502_11725: hypothetical protein [K00404; EC 7.1.1.9]
* DU502_09765: cytochrome ubiquinol oxidase subunit I [K00425; EC 7.1.1.7]
* cydB (DU502_09770): cytochrome d ubiquinol oxidase subunit II [K00426; EC 7.1.1.7]
* DU502_04920: nucleotide sugar dehydrogenase [K02472; EC 1.1.1.336]

Name of this pathway: Two-component system - Haloplanus aerogenes
KEGG pathway haer02020
Class: Environmental Information Processing > Signal transduction

Two-component signal transduction systems enable bacteria to sense, respond, and adapt to changes in their environment or in their intracellular state. Each two-component system consists of a sensor protein-histidine kinase (HK) and a response regulator (RR). In the prototypical two-component pathway, the sensor HK phosphorylates its own conserved His residue in response to a signal(s) in the environment. Subsequently, the phosphoryl group of HK is transferred onto a specific Asp residue on the RR. The activated RR can then effect changes in cellular physiology, often by regulating gene expression. Two-component pathways thus often enable cells to sense and respond to stimuli by inducing changes in transcription.
